GDP-L-fucose biosynthesis via de novo pathway in Sinomonas humi

Class: Nucleotide-sugar biosynthesis. Proteins placed by automatic annotation (unreviewed entries).

Sub-pathway: GDP-L-fucose from GDP-alpha-D-mannose
Step 2 of 2: GDP-L-fucose synthase (EC 1.1.1.271). Genes: fcl (LK10_11040, A0A0B2AI61)
  GDP-beta-L-fucose + NADP(+) = GDP-4-dehydro-alpha-D-rhamnose + NADPH + H(+) [RHEA:18885]
